Receptor: ABCA1
Organism: Callithrix jacchus

Ligands in cell-cell communication lists:
1. APOA1 (Apolipoprotein A-I): listed by ConnectomeDB2025; inferred from the human pair; PMID 12084722, 12511593, 22271762, 30458687
2. APOE: listed by ConnectomeDB2025; inferred from the human pair; PMID 14754908, 24814386
3. PLTP: listed by ConnectomeDB2025; inferred from the human pair; PMID 14559902